IMP biosynthesis via de novo pathway in Nocardioides marinisabuli

Class: Purine metabolism. Proteins placed by automatic annotation (unreviewed entries).

Sub-pathway: IMP from 5-formamido-1-(5-phospho-D-ribosyl)imidazole-4-carboxamide
Step 1 of 1: IMP cyclohydrolase (EC 3.5.4.10); phosphoribosylaminoimidazolecarboxamide formyltransferase (EC 2.1.2.3). Genes: purH (BKA08_000351, A0A7Y9EY56)
  IMP + H2O = 5-formamido-1-(5-phospho-D-ribosyl)imidazole-4-carboxamide [RHEA:18445]
  (6R)-10-formyltetrahydrofolate + 5-amino-1-(5-phospho-beta-D-ribosyl)imidazole-4-carboxamide = 5-formamido-1-(5-phospho-D-ribosyl)imidazole-4-carboxamide + (6S)-5,6,7,8-tetrahydrofolate [RHEA:22192]

Sub-pathway: N(1)-(5-phospho-D-ribosyl)glycinamide from 5-phospho-alpha-D-ribose 1-diphosphate
Step 1 of 2: amidophosphoribosyltransferase (EC 2.4.2.14). Genes: purF (BKA08_000883, A0A7Y9F0S2)
  5-phospho-beta-D-ribosylamine + L-glutamate + diphosphate = 5-phospho-alpha-D-ribose 1-diphosphate + L-glutamine + H2O [RHEA:14905]
Step 2 of 2: phosphoribosylamine--glycine ligase (EC 6.3.4.13). Genes: purD (BKA08_000919, A0A7Y9EZQ0)
  5-phospho-beta-D-ribosylamine + glycine + ATP = N(1)-(5-phospho-beta-D-ribosyl)glycinamide + ADP + phosphate + H(+) [RHEA:17453]

Sub-pathway: N(2)-formyl-N(1)-(5-phospho-D-ribosyl)glycinamide from N(1)-(5-phospho-D-ribosyl)glycinamide (10-formyl THF route)
Step 1 of 1: phosphoribosylglycinamide formyltransferase 1 (EC 2.1.2.2). Genes: purN (BKA08_000352, A0A7Y9EY76)
  N(1)-(5-phospho-beta-D-ribosyl)glycinamide + (6R)-10-formyltetrahydrofolate = N(2)-formyl-N(1)-(5-phospho-beta-D-ribosyl)glycinamide + (6S)-5,6,7,8-tetrahydrofolate + H(+) [RHEA:15053]

Sub-pathway: 5-amino-1-(5-phospho-D-ribosyl)imidazole from N(2)-formyl-N(1)-(5-phospho-D-ribosyl)glycinamide
Step 1 of 2: phosphoribosylformylglycinamidine synthase (EC 6.3.5.3). Genes: purL (BKA08_000895, A0A7Y9EZ53), purS (BKA08_000899, A0A7Y9JPZ4)
  N(2)-formyl-N(1)-(5-phospho-beta-D-ribosyl)glycinamide + L-glutamine + ATP + H2O = 2-formamido-N(1)-(5-O-phospho-beta-D-ribosyl)acetamidine + L-glutamate + ADP + phosphate + H(+) [RHEA:17129]
Step 1 of 2: phosphoribosylformylglycinamidine synthase (EC 6.3.5.3); glutaminase (EC 3.5.1.2). Genes: purQ (BKA08_000898, A0A7Y9F0T2)
  N(2)-formyl-N(1)-(5-phospho-beta-D-ribosyl)glycinamide + L-glutamine + ATP + H2O = 2-formamido-N(1)-(5-O-phospho-beta-D-ribosyl)acetamidine + L-glutamate + ADP + phosphate + H(+) [RHEA:17129]
  L-glutamine + H2O = L-glutamate + NH4(+) [RHEA:15889]
Step 2 of 2: phosphoribosylformylglycinamidine cyclo-ligase (EC 6.3.3.1). Genes: purM (BKA08_000882, A0A7Y9EZA7)
  2-formamido-N(1)-(5-O-phospho-beta-D-ribosyl)acetamidine + ATP = 5-amino-1-(5-phospho-beta-D-ribosyl)imidazole + ADP + phosphate + H(+) [RHEA:23032]

Sub-pathway: 5-amino-1-(5-phospho-D-ribosyl)imidazole-4-carboxylate from 5-amino-1-(5-phospho-D-ribosyl)imidazole (N5-CAIR route)
Step 1 of 2: 5-(carboxyamino)imidazole ribonucleotide synthase (EC 6.3.4.18). Genes: purK (BKA08_000260, A0A7Y9EXZ6)
  5-amino-1-(5-phospho-beta-D-ribosyl)imidazole + hydrogencarbonate + ATP = 5-carboxyamino-1-(5-phospho-D-ribosyl)imidazole + ADP + phosphate + 2 H(+) [RHEA:19317]
Step 2 of 2: 5-(carboxyamino)imidazole ribonucleotide mutase (EC 5.4.99.18). Genes: purE (BKA08_000259, A0A7Y9EYF6)
  5-carboxyamino-1-(5-phospho-D-ribosyl)imidazole + H(+) = 5-amino-1-(5-phospho-D-ribosyl)imidazole-4-carboxylate [RHEA:13193]

Sub-pathway: 5-amino-1-(5-phospho-D-ribosyl)imidazole-4-carboxamide from 5-amino-1-(5-phospho-D-ribosyl)imidazole-4-carboxylate
Step 1 of 2: phosphoribosylaminoimidazolesuccinocarboxamide synthase (EC 6.3.2.6). Genes: purC (BKA08_000904, A0A7Y9EZN9)
  5-amino-1-(5-phospho-D-ribosyl)imidazole-4-carboxylate + L-aspartate + ATP = (2S)-2-[5-amino-1-(5-phospho-beta-D-ribosyl)imidazole-4-carboxamido]succinate + ADP + phosphate + 2 H(+) [RHEA:22628]
Step 2 of 2: adenylosuccinate lyase (EC 4.3.2.2). Genes: BKA08_000918 (A0A7Y9JPS2)
  (2S)-2-[5-amino-1-(5-phospho-beta-D-ribosyl)imidazole-4-carboxamido]succinate = 5-amino-1-(5-phospho-beta-D-ribosyl)imidazole-4-carboxamide + fumarate [RHEA:23920]
  N(6)-(1,2-dicarboxyethyl)-AMP = fumarate + AMP [RHEA:16853]
